Organism: Ruegeria pomeroyi DSS-3. Proteins placed by automatic annotation (unreviewed entries).

Sub-pathway: L-valine from pyruvate
Step 1 of 4: acetolactate synthase (EC 2.2.1.6). Genes: ilvB (SPO2578, Q3V7J4), ilvN (SPO2579, Q5LQB4)
  2 pyruvate + H(+) = (2S)-2-acetolactate + CO2 [RHEA:25249]
Step 4 of 4: branched-chain-amino-acid transaminase (EC 2.6.1.42). Genes: ilvE (SPO0253, Q5LX36)
  L-isoleucine + 2-oxoglutarate = (S)-3-methyl-2-oxopentanoate + L-glutamate [RHEA:24801]
  L-leucine + 2-oxoglutarate = 4-methyl-2-oxopentanoate + L-glutamate [RHEA:18321]
  L-valine + 2-oxoglutarate = 3-methyl-2-oxobutanoate + L-glutamate [RHEA:24813]

Pathway: L-valine biosynthesis (amino-acid biosynthesis) in Ruegeria pomeroyi DSS-3.
